matairesinol biosynthesis

Organism: Ricinus communis
Source: CastorbeanCyc enzyme list, placed on PMN pathways by enzyme name (computationally predicted pathway/genome database)

Identifier: PWY-5466
Pathway class: Lignan Biosynthesis
Linked pathways: (+)-pinoresinol -> sesamin biosynthesis; coniferyl alcohol -> phenylpropanoid biosynthesis
Evidence in the reference record: computational

Summary (from the reference record of this pathway):
General background: Lignans are a group of dimeric and/or oligomeric plant natural compounds of phenylpropanoid origin. They represent a structurally highly diverse compound class that is characterized by a 8,8'-linkage found in the C6-C3 dimers of coniferyl alcohol or other cinnamoyl alcohols although other interunit linkages (e.g. 8-5', 8-O-4) may also occur. Lignans and lignins are biosynthesized in two major branches which descend from the phenylpropanoid pathway. During the conquest of land this pathway has been substantially advanced with consequences for derivative biosyntheses such as for lignins/lignans, hydrolyzable and condensed tannins and flavonoids. Lignans are widespread among the plant kingdom but have not been found in aquatic plants such as algae indicating their crucial contribution to adaptation and fitness of terrestrial plants [PMID 11423139]. The structural biopolymers lignins and lignans accomplish different tasks in plants, lignins are involved in structural support and lignans have been attributed to protection and defense as their primary physiological functions. Taken together lignins and lignans count for about 30% of carbon in vascular plants. Beside their recognized functions as defense compounds in plants some lignans have attracted the attention of scientists because of their application in medicine and human health. Lignans possess most effective health protective and curative properties and have been employed as antioxidants [PMID 14995053], anti-carcinogenic agents [PMID 10800470] [PMID 16311631] and phytoestrogens [PMID 15377220]. Lignans can be subdivided into several structural subfamilies. The matairesinol pathway is an excellent example for a pathway that not only contains several types of lignans but also gives rise to other lignan subfamilies. (+)-pinoresinol (a furofuran) is sequentially converted to (+)-lariciresinol (a benzylaryltetrahydrofuran), (-)-secoisolariciresinol (a dibenzylbutane) and (-)-matairesinol (a dibenzylbutyrolactone) which is an intermediate in the biosynthetic route towards podophyllotoxin (an aryltetrahydronaphthalene) (compare 6-methoxypodophyllotoxin biosynthesis). About the pathway: Most lignans are optically active which results from the stereo-specific linkage that builds the various dimers. The unique protein that mediates the regio- and stereospecificity of bimolecular phenoxy radical coupling to generate oligomeric lignans and polymeric lignins has been identified and characterized [PMID 8994027]. It could be demonstrated that this protein forms a multigene family in plants [PMID 12359517] which are not limited to the formation of lignans but has been found to be involved in other biosyntheses of various phenolics employing corresponding radicals. The protein named 'dirigent protein' (DP) does not express any catalytic activity and serves only to bind and orientate the coniferyl alcohol-derived free radicals [PMID 10859176] [PMID 16023845]. The first step of the biosynthesis therefore includes two proteins, one enzyme which may be a unspecific oxidase and/or laccase and the dirigent protein mediating the radical-radical coupling with two coniferyl alcohol radical substrates [PMID 12135368] [PMID 14992596]. Two distinct enzyme classes of (+)-pinoresinol/(+)-lariciresinol reductase (PLR) have been identified that catalyze the second step in the matairesinol biosynthesis. Those enzymes are bifunctional and catalyze the enantioselective reduction of (+)-pinoresinol and (+)-lariciresinol towards (-)-secoisolaricinol as discovered in Forsythia [PMID 8910615] - left branch of the pathway- or engenders the formation of the opposite enantiomer (+)-secoisolariciresinol from (-)-pinoresinol and (-)-lariciresinol intermediates as demonstrated in western red cedar [PMID 9872995] - right branch of the pathway. Those enantiospecific enzymes have also been found in different species of the same genus [PMID 15949826]. Another bifunctional enzyme, i.e. (-)-secoisolariciresinol dehydrogenase (SDH) affords the formation of (-)-matairesinol [PMID 2037574] via the stable intermediate (-)-lactol [PMID 11278426]. The reaction mechanism was investigated in detail by means of the crystallized protein and it was shown that a catalytic triad with a strictly conserved tyrosine residue [PMID 15653677] was essential for catalytic activity [PMID 16493463].

Reaction steps:
1. 2 coniferyl alcohol + hydrogen peroxide => 2 coniferyl alcohol radical + 2 H2O (EC 1.11.1.7; RXN-17352)
   no enzyme is linked to this step in the database
2. 4 coniferyl alcohol + dioxygen => 4 coniferyl alcohol radical + 2 H2O (EC 1.10.3.2; RXN-17351)
   no enzyme is linked to this step in the database
3. 2 coniferyl alcohol radical => (+)-pinoresinol (EC 1.10.3.-; RXN-8677)
   enzyme: (+)-pinoresinol-forming dirigent protein, encoded by 30190.T000584
   follows step 1
4. H+ + (+)-pinoresinol + NADPH => (+)-lariciresinol + NADP+ (EC 1.23.1.1; RXN-8678)
   enzyme: (+)-pinoresinol reductase, encoded by 29827.T000038, 29827.T000039
5. (+)-lariciresinol + NADPH + H+ => (-)-secoisolariciresinol + NADP+ (EC 1.23.1.2; RXN-8679)
   enzyme: (-)-lariciresinol reductase, encoded by 29827.T000038
   enzyme: (+)-lariciresinol reductase, encoded by 29827.T000039
6. (-)-secoisolariciresinol + NAD+ => H+ + (3R,4R)-3,4-bis(4-hydroxy-3-methoxybenzyl)tetrahydro-2-furanol + NADH (EC 1.1.1; RXN-8680)
   enzyme: (-)-secoisolariciresinol dehydrogenase, encoded by 36031.T000001
7. (3R,4R)-3,4-bis(4-hydroxy-3-methoxybenzyl)tetrahydro-2-furanol + NAD+ => H+ + (-)-matairesinol + NADH (EC 1.1.1.-; RXN-8681)
   enzyme: (-)-lactol dehydrogenase, encoded by 36031.T000001
8. 2 coniferyl alcohol radical => (-)-pinoresinol (RXN-17353)
   no enzyme is linked to this step in the database
   follows step 2, 1
9. (-)-pinoresinol + NADPH + H+ => (-)-lariciresinol + NADP+ (EC 1.23.1.3; RXN-8683)
   enzyme: (+)-pinoresinol reductase, encoded by 29827.T000038, 29827.T000039
10. (-)-lariciresinol + NADPH + H+ => (+)-secoisolariciresinol + NADP+ (EC 1.23.1.4; RXN-8684)
   enzyme: (-)-lariciresinol reductase, encoded by 29827.T000038
   enzyme: (+)-lariciresinol reductase, encoded by 29827.T000039

Genes (4): 30190.T000584, 29827.T000038, 29827.T000039, 36031.T000001
